AGORA2 Slackia piriformis YIT 12062: Glycine, serine, alanine, and threonine metabolism
Organism: Slackia piriformis YIT 12062
13 reactions and 15 genes.

1. aspartate kinase, irreversible (ASPKi)
   L-aspartate + ATP -> 4-Phospho-L-aspartate + ADP  (cytosol)
   Genes: 742818.3.470.peg

2. aspartate-semialdehyde dehydrogenase (ASAD), EC 1.2.1.11
   L-Aspartate 4-semialdehyde + NADP+ + phosphate <-> 4-Phospho-L-aspartate + H+ + NADPH  (cytosol)
   Genes: 742818.3.471_2.peg

3. glycine cleavage complex (GCCb), EC 2.1.2.10
   S-Aminomethyldihydrolipoylprotein + 5,6,7,8-Tetrahydrofolate -> Dihydrolipolprotein + 5,10-Methylenetetrahydrofolate + Ammonium  (cytosol)
   Genes: g.27488.CDS.919

4. Glycine Hydroxymethyltransferase, Reversible (GHMT2r), EC 2.1.2.1
   L-serine + 5,6,7,8-Tetrahydrofolate <-> Glycine + H2O + 5,10-Methylenetetrahydrofolate  (cytosol)
   Genes: 742818.3.1380.peg

5. glycine C-acetyltransferase (GLYAT), EC 2.3.1.29
   Acetyl-CoA + Glycine <-> L-2-amino-3-oxobutanoic acid + CoA  (cytosol)
   Genes: 742818.3.1890_4.peg

6. Threonine Aldolase (THRAr), EC 4.1.2.5
   L-threonine <-> Acetaldehyde + Glycine  (cytosol)
   Genes: 742818.3.112.peg

7. homoserine dehydrogenase (NADH) (HSDx), EC 1.1.1.3
   L-homoserine + NAD+ <-> L-Aspartate 4-semialdehyde + H+ + NADH  (cytosol)
   Genes: 742818.3.2.peg

8. homoserine dehydrogenase (NADPH) (HSDy), EC 1.1.1.3
   L-homoserine + NADP+ <-> L-Aspartate 4-semialdehyde + H+ + NADPH  (cytosol)
   Genes: 742818.3.2.peg

9. homoserine kinase (HSK), EC 2.7.1.39
   ATP + L-homoserine -> ADP + H+ + O-phosphonato-L-homoserine(2-)  (cytosol)
   Genes: 742818.3.468_6.peg

10. Threonine Synthase (THRS), EC 4.2.3.1
   H2O + O-phosphonato-L-homoserine(2-) -> phosphate + L-threonine  (cytosol)
   Genes: 742818.3.469.peg

11. 3-Phospho-D-glycerateNAD+ 2-oxidoreductase (PGCDr), EC 1.1.1.95
   3-Phospho-D-glycerate + NAD+ <-> 3-phosphonatooxypyruvate(3-) + H+ + NADH  (cytosol)
   Genes: 742818.3.1695.peg or 742818.3.1964.peg or 742818.3.924.peg

12. Phosphoserine Transaminase (PSERT), EC 2.6.1.52
   3-phosphonatooxypyruvate(3-) + L-glutamate -> 2-Oxoglutarate + O-Phospho-L-serine  (cytosol)
   Genes: 742818.3.1696_2.peg or 742818.3.958_5.peg

13. Phosphoserine Phosphatase (L-Serine) (PSP_L), EC 3.1.3.3
   H2O + O-Phospho-L-serine -> phosphate + L-serine  (cytosol)
   Genes: 742818.3.910_4.peg